Pentose and glucuronate interconversion in Mucilaginibacter gossypiicola

Class: Carbohydrate metabolism. Proteins placed by automatic annotation (unreviewed entries).

Member: mannonate dehydratase (EC 4.2.1.8). Genes: uxuA (SAMN05192574_104392, A0A1H8K0B5), uxuA (SAMN05192574_115119, A0A1H8TGE3)
  D-mannonate = 2-dehydro-3-deoxy-D-gluconate + H2O [RHEA:20097]
Member: glucuronate isomerase (EC 5.3.1.12). Genes: uxaC (SAMN05192574_101270, A0A1H7ZZE4)
  aldehydo-D-galacturonate = keto-D-tagaturonate [RHEA:27702]
  D-glucuronate = D-fructuronate [RHEA:13049]
